Organism: Arenimonas malthae CC-JY-1. Proteins placed by automatic annotation (unreviewed entries).

Sub-pathway: (S)-tetrahydrodipicolinate from L-aspartate
Step 2 of 4: aspartate-semialdehyde dehydrogenase (EC 1.2.1.11). Genes: asd (N790_09440, A0A091AZB7)
  L-aspartate 4-semialdehyde + phosphate + NADP(+) = 4-phospho-L-aspartate + NADPH + H(+) [RHEA:24284]
Step 3 of 4: 4-hydroxy-tetrahydrodipicolinate synthase (EC 4.3.3.7). Genes: dapA (N790_08940, A0A091B0J6)
  L-aspartate 4-semialdehyde + pyruvate = (2S,4S)-4-hydroxy-2,3,4,5-tetrahydrodipicolinate + H2O + H(+) [RHEA:34171]
Step 4 of 4: 4-hydroxy-tetrahydrodipicolinate reductase (EC 1.17.1.8). Genes: dapB (N790_01110, A0A091BGT6)
  (S)-2,3,4,5-tetrahydrodipicolinate + NAD(+) + H2O = (2S,4S)-4-hydroxy-2,3,4,5-tetrahydrodipicolinate + NADH + H(+) [RHEA:35323]
  (S)-2,3,4,5-tetrahydrodipicolinate + NADP(+) + H2O = (2S,4S)-4-hydroxy-2,3,4,5-tetrahydrodipicolinate + NADPH + H(+) [RHEA:35331]

Sub-pathway: LL-2,6-diaminopimelate from (S)-tetrahydrodipicolinate (succinylase route)
Step 1 of 3: 2,3,4,5-tetrahydropyridine-2,6-dicarboxylate N-succinyltransferase (EC 2.3.1.117). Genes: dapD (N790_06560, A0A091B6N8)
  (S)-2,3,4,5-tetrahydrodipicolinate + succinyl-CoA + H2O = (S)-2-succinylamino-6-oxoheptanedioate + CoA [RHEA:17325]
Step 3 of 3: succinyl-diaminopimelate desuccinylase (EC 3.5.1.18). Genes: dapE (N790_06545, A0A091BVE9)
  N-succinyl-(2S,6S)-2,6-diaminopimelate + H2O = (2S,6S)-2,6-diaminopimelate + succinate [RHEA:22608]

Sub-pathway: DL-2,6-diaminopimelate from LL-2,6-diaminopimelate
Step 1 of 1: diaminopimelate epimerase (EC 5.1.1.7). Genes: dapF (N790_06695, A0A091B696)
  (2S,6S)-2,6-diaminopimelate = meso-2,6-diaminopimelate [RHEA:15393]

Not placed at a step:
Other members. Genes: N790_13550 (A0A091BM57)

Pathway: L-lysine biosynthesis via DAP pathway (amino-acid biosynthesis) in Arenimonas malthae CC-JY-1.
